Niemann-Pick disease type B
Mus musculus, Rat Genome Database disease ontology annotations

A Niemann-Pick disease characterized by visceral involvement only and survival into adulthood that has material basis in an autosomal recessive mutation of the SMPD1 gene on chromosome 11p15.4.

Identifier: DOID:0070112
Synonyms: acid sphingomyelinase deficiency, visceral type; Niemann Pick's disease type B; Niemann-Pick disease, adult non neuronopathic; Niemann-Pick disease, non neuronopathic type; Niemann-Pick disease, visceral; sphingomyelin/cholesterol lipidosis
Parent terms: is a Niemann-Pick disease
Evidence codes: ISO sequence orthology

Genes annotated directly (1):
- Smpd1 (sphingomyelin phosphodiesterase 1, acid lysosomal): ISO from CTD; ISO from OMIM; ISO from ClinVar PMID:12369017
